A KEGG organism pathway
Organism: Corynebacterium anserum (Prokaryotes > Bacteria > Actinomycetota > Corynebacterium)
Genes are placed on KEGG's reference pathway by orthology. The organism may not use every step.

Genes
* GP473_03680: anthranilate synthase component I [K01657; EC 4.1.3.27]
* GP473_03350: 3-deoxy-7-phosphoheptulonate synthase class II [K01626; EC 2.5.1.54]
* GP473_02900: AMP-binding protein [K01897; EC 6.2.1.3]
* GP473_08320: AMP-binding protein [K01897; EC 6.2.1.3]
* GP473_09025: AMP-binding protein [K01897; EC 6.2.1.3]
* GP473_08680: cyclic nucleotide-binding domain-containing protein [K10914]
* ribD (GP473_04600): bifunctional diaminohydroxyphosphoribosylaminopyrimidine deaminase/5-amino-6-(5-phosphoribosylamino)uracil reductase RibD [K11752; EC 3.5.4.26, 1.1.1.193]
* GP473_02550: ABC transporter substrate-binding protein [K15580]
* GP473_02555: ABC transporter permease subunit [K15581]
* GP473_02560: ABC transporter permease subunit [K15582]
* GP473_02565: dipeptide ABC transporter ATP-binding protein [K10823]
* GP473_04785: peptide ABC transporter [K02035]
* yidC (GP473_00475): membrane protein insertase YidC [K03217]
* yidC (GP473_09310): membrane protein insertase YidC [K03217]
* secE (GP473_08035): preprotein translocase subunit SecE [K03073]
* secG (GP473_04535): preprotein translocase subunit SecG [K03075]
* secY (GP473_07750): preprotein translocase subunit SecY [K03076]
* yajC (GP473_04800): preprotein translocase subunit YajC [K03210]
* secA2 (GP473_04105): accessory Sec system translocase SecA2 [K03070; EC 7.4.2.8]
* secA (GP473_07130): preprotein translocase subunit SecA [K03070; EC 7.4.2.8]
* ftsY (GP473_05545): signal recognition particle-docking protein FtsY [K03110]
* GP473_05535: signal recognition particle protein [K03106; EC 3.6.5.4]

This pathway is Quorum sensing - Corynebacterium anserum.
KEGG pathway cans02024
Class: Cellular Processes > Cellular community - prokaryotes
